IRS-mediated signalling

Organism: Plasmodium falciparum
Source: Reactome R-PFA-112399

Inferred computationally, by protein orthology, from the curated human pathway; names of forms and residue numbers follow that pathway's proteins.

Parent pathway: Insulin receptor signalling cascade; IRS-related events triggered by IGF1R
Contains the pathways:
- PI3K Cascade

Members (sub-pathways included) (5): PDEalpha, PDEbeta, PDEdelta, PDEgamma, PF3D7_1121900